One subsystem of EMBL GEMs Nocardioides alpinus CGMCC 1 10697, a genome-scale metabolic model of Nocardioides alpinus CGMCC 1 10697: 110 reactions and 53 genes.
The model file names no subsystems; reactions are grouped by the subsystem or pathway that their identifiers have in BiGG, VMH, KEGG or MetaCyc, so a group may be only a fragment of its pathway.

1. 2-Acyl-sn-glycero-3-phosphoethanolamine (n-C12:0) transporter via facilitated diffusion (periplasm)
   2-Acyl-sn-glycero-3-phosphoethanolamine (n-C12:0) [periplasm] => 2-Acyl-sn-glycero-3-phosphoethanolamine (n-C12:0) [cytosol]

2. 2-Acyl-sn-glycero-3-phosphoethanolamine (n-C14:0) transporter via facilitated diffusion (periplasm)
   2-Acyl-sn-glycero-3-phosphoethanolamine (n-C14:0) [periplasm] => 2-Acyl-sn-glycero-3-phosphoethanolamine (n-C14:0) [cytosol]

3. 2-Acyl-sn-glycero-3-phosphoethanolamine (n-C14:1) transporter via facilitated diffusion (periplasm)
   2-Acyl-sn-glycero-3-phosphoethanolamine (n-C14:1) [periplasm] => 2-Acyl-sn-glycero-3-phosphoethanolamine (n-C14:1) [cytosol]

4. 2-Acyl-sn-glycero-3-phosphoethanolamine (n-C16:0) transporter via facilitated diffusion (periplasm)
   2-Acyl-sn-glycero-3-phosphoethanolamine (n-C16:0) [periplasm] => 2-Acyl-sn-glycero-3-phosphoethanolamine (n-C16:0) [cytosol]

5. 2-Acyl-sn-glycero-3-phosphoethanolamine (n-C16:1) transporter via facilitated diffusion (periplasm)
   2-Acyl-sn-glycero-3-phosphoethanolamine (n-C16:1) [periplasm] => 2-Acyl-sn-glycero-3-phosphoethanolamine (n-C16:1) [cytosol]

6. 2-Acyl-sn-glycero-3-phosphoethanolamine (n-C18:0) transporter via facilitated diffusion (periplasm)
   2-Acyl-sn-glycero-3-phosphoethanolamine (n-C18:0) [periplasm] => 2-Acyl-sn-glycero-3-phosphoethanolamine (n-C18:0) [cytosol]

7. 2-Acyl-sn-glycero-3-phosphoethanolamine (n-C18:1) transporter via facilitated diffusion (periplasm)
   2-Acyl-sn-glycero-3-phosphoethanolamine (n-C18:1) [periplasm] => 2-Acyl-sn-glycero-3-phosphoethanolamine (n-C18:1) [cytosol]

8. 2-Acyl-sn-glycero-3-phosphoglycerol (n-C12:0) transporter via facilitated diffusion (periplasm)
   2-Acyl-sn-glycero-3-phosphoglycerol (n-C12:0) [periplasm] => 2-Acyl-sn-glycero-3-phosphoglycerol (n-C12:0) [cytosol]

9. 2-Acyl-sn-glycero-3-phosphoglycerol (n-C14:0) transporter via facilitated diffusion (periplasm)
   2-Acyl-sn-glycero-3-phosphoglycerol (n-C14:0) [periplasm] => 2-Acyl-sn-glycero-3-phosphoglycerol (n-C14:0) [cytosol]

10. 2-Acyl-sn-glycero-3-phosphoglycerol (n-C14:1) transporter via facilitated diffusion (periplasm)
   2-Acyl-sn-glycero-3-phosphoglycerol (n-C14:1) [periplasm] => 2-Acyl-sn-glycero-3-phosphoglycerol (n-C14:1) [cytosol]

11. 2-Acyl-sn-glycero-3-phosphoglycerol (n-C16:0) transporter via facilitated diffusion (periplasm)
   2-Acyl-sn-glycero-3-phosphoglycerol (n-C16:0) [periplasm] => 2-Acyl-sn-glycero-3-phosphoglycerol (n-C16:0) [cytosol]

12. 2-Acyl-sn-glycero-3-phosphoglycerol (n-C16:1) transporter via facilitated diffusion (periplasm)
   2-Acyl-sn-glycero-3-phosphoglycerol (n-C16:1) [periplasm] => 2-Acyl-sn-glycero-3-phosphoglycerol (n-C16:1) [cytosol]

13. 2-Acyl-sn-glycero-3-phosphoglycerol (n-C18:0) transporter via facilitated diffusion (periplasm)
   2-Acyl-sn-glycero-3-phosphoglycerol (n-C18:0) [periplasm] => 2-Acyl-sn-glycero-3-phosphoglycerol (n-C18:0) [cytosol]

14. 2-Acyl-sn-glycero-3-phosphoglycerol (n-C18:1) transporter via facilitated diffusion (periplasm)
   2-Acyl-sn-glycero-3-phosphoglycerol (n-C18:1) [periplasm] => 2-Acyl-sn-glycero-3-phosphoglycerol (n-C18:1) [cytosol]

15. H+/Isovalerate symport (periplasm)
   H+ [periplasm] + 3-Methylbutanoic acid [periplasm] => H+ [cytosol] + 3-Methylbutanoic acid [cytosol]
   Genes: WP_091199006.1

16. Na+/Isovalerate symport (periplasm)
   Sodium [periplasm] + 3-Methylbutanoic acid [periplasm] => Sodium [cytosol] + 3-Methylbutanoic acid [cytosol]
   Genes: WP_091199006.1

17. 4 hydroxyphenylacetate transport in via proton symport periplasm
   H+ [periplasm] + 4-Hydroxyphenylacetate [periplasm] => H+ [cytosol] + 4-Hydroxyphenylacetate [cytosol]
   Genes: WP_091198396.1

18. Acetate reversible transport via proton symport (periplasm)
   Acetate [periplasm] + H+ [periplasm] <=> Acetate [cytosol] + H+ [cytosol]
   Genes: WP_091199006.1

19. Na+/Acetate symport (periplasm)
   Acetate [periplasm] + Sodium [periplasm] <=> Acetate [cytosol] + Sodium [cytosol]
   Genes: WP_091199006.1

20. Adenine transport via proton symport (reversible) (periplasm)
   Adenine [periplasm] + H+ [periplasm] <=> Adenine [cytosol] + H+ [cytosol]
   Genes: WP_091198348.1

21. Arsenite transporter via sodium antiport (periplasm)
   Arsenite [cytosol] + Sodium [periplasm] => Sodium [cytosol] + Arsenite [periplasm]
   Genes: WP_091194336.1

22. Arsenite efflux via ATP hydrolysis (periplasm), EC 3.6.3.16
   Arsenite [cytosol] + ATP [cytosol] + H2O [cytosol] => ADP [cytosol] + H+ [cytosol] + Phosphate [cytosol] + Arsenite [periplasm]
   Genes: WP_091198019.1 or WP_091201672.1

23. L-aspartate transport in via proton symport (periplasm)
   L-Aspartate [periplasm] + H+ [periplasm] => L-Aspartate [cytosol] + H+ [cytosol]
   Genes: WP_091196655.1

24. Butanesulfonate transport via ABC system (periplasm)
   ATP [cytosol] + H2O [cytosol] + Butanesulfonate [periplasm] => ADP [cytosol] + Butanesulfonate [cytosol] + H+ [cytosol] + Phosphate [cytosol]
   Genes: WP_091198930.1 and WP_091198931.1 and WP_091198932.1

25. Butyrate transport via proton symport, reversible (periplasm)
   Butyrate (n-C4:0) [periplasm] + H+ [periplasm] <=> Butyrate (n-C4:0) [cytosol] + H+ [cytosol]
   Genes: WP_091199006.1 or WP_091200933.1

26. Butyrate transport via sodium symport (periplasm)
   Butyrate (n-C4:0) [periplasm] + Sodium [periplasm] => Butyrate (n-C4:0) [cytosol] + Sodium [cytosol]
   Genes: WP_091199006.1

27. L-Cysteinylglycine (Cys-Gly) transport via ABC system (periplasm)
   ATP [cytosol] + H2O [cytosol] + Cys-Gly [periplasm] => ADP [cytosol] + Cys-Gly [cytosol] + H+ [cytosol] + Phosphate [cytosol]
   Genes: WP_091199499.1 and WP_091201422.1 and WP_091201917.1 and WP_091201921.1 and WP_091201923.1

28. L-cysteine export via facilitated transport
   L-Cysteine [cytosol] => L-Cysteine [periplasm]
   Genes: WP_091197188.1

29. Ethanesulfonate transport via ABC system (periplasm)
   ATP [cytosol] + H2O [cytosol] + Ethanesulfonate [periplasm] => ADP [cytosol] + Ethanesulfonate [cytosol] + H+ [cytosol] + Phosphate [cytosol]
   Genes: WP_091198930.1 and WP_091198931.1 and WP_091198932.1

30. Fatty-acid--CoA ligase (isobutanoate transport via vectoral Co-A coupling)
   ATP [cytosol] + CoA [cytosol] + H+ [periplasm] + Isobutyrate [periplasm] => AMP [cytosol] + H+ [cytosol] + Diphosphate [cytosol] + Isobutyryl-CoA [cytosol]
   Genes: WP_091193582.1

31. Fatty-acid--CoA ligase (butanoate transport via vectoral Co-A coupling)
   ATP [cytosol] + CoA [cytosol] + Butyrate (n-C4:0) [periplasm] + H+ [periplasm] => AMP [cytosol] + Butanoyl-CoA [cytosol] + H+ [cytosol] + Diphosphate [cytosol]
   Genes: WP_091193582.1

32. Fatty-acid--CoA ligase (isovalerate transport via vectoral Co-A coupling)
   ATP [cytosol] + CoA [cytosol] + H+ [periplasm] + 3-Methylbutanoic acid [periplasm] => AMP [cytosol] + H+ [cytosol] + Diphosphate [cytosol] + Isovaleryl-CoA [cytosol]
   Genes: WP_091193582.1

33. Iron (III) transport via ABC system (GTP) (periplasm)
   GTP [cytosol] + H2O [cytosol] + Fe3+ [periplasm] => Fe3+ [cytosol] + GDP [cytosol] + H+ [cytosol] + Phosphate [cytosol]
   Genes: WP_091196534.1

34. Enterochelin transport2 via ABC system periplasm
   ATP [cytosol] + Enterochelin [cytosol] + H2O [cytosol] => ADP [cytosol] + H+ [cytosol] + Phosphate [cytosol] + Enterochelin [periplasm]
   Genes: WP_091200343.1

35. Enterochelin transport (secretion)
   Enterochelin [cytosol] + H+ [periplasm] => H+ [cytosol] + Enterochelin [periplasm]
   Genes: WP_091198913.1

36. Sn-glycerol-3-phosphoethanolamine transport via ABC system (periplasm)
   ATP [cytosol] + H2O [cytosol] + Sn-Glycero-3-phosphoethanolamine [periplasm] => ADP [cytosol] + Sn-Glycero-3-phosphoethanolamine [cytosol] + H+ [cytosol] + Phosphate [cytosol]

37. D-galactose transport via ABC system (periplasm), EC 3.6.3.17
   ATP [cytosol] + H2O [cytosol] + D-Galactose [periplasm] => ADP [cytosol] + D-Galactose [cytosol] + H+ [cytosol] + Phosphate [cytosol]
   Genes: WP_091198967.1 and WP_091198968.1 and WP_091198969.1 and WP_091199190.1

38. D-gluconate transport via proton symport, reversible (periplasm)
   D-Gluconate [periplasm] + H+ [periplasm] <=> D-Gluconate [cytosol] + H+ [cytosol]
   Genes: WP_091193824.1 or WP_091201015.1

39. L-glutamate transport via proton symport, reversible (periplasm)
   L-Glutamate [periplasm] + H+ [periplasm] <=> L-Glutamate [cytosol] + H+ [cytosol]
   Genes: WP_091196655.1

40. Glycerol-3-phosphate : phosphate antiporter (periplasm)
   Phosphate [cytosol] + Glycerol 3-phosphate [periplasm] => Glycerol 3-phosphate [cytosol] + Phosphate [periplasm]

41. Glycerol transport via channel (periplasm)
   Glycerol [cytosol] <=> Glycerol [periplasm]
   Genes: none (spontaneous)

42. Reduced glutathione via ABC system (periplasm)
   ATP [cytosol] + H2O [cytosol] + Reduced glutathione [periplasm] => ADP [cytosol] + Reduced glutathione [cytosol] + H+ [cytosol] + Phosphate [cytosol]
   Genes: WP_091201422.1 and WP_091201917.1 and WP_091201921.1 and WP_091201925.1

43. H2O transport via diffusion (periplasm)
   H2O [periplasm] <=> H2O [cytosol]
   Genes: WP_091200050.1 or WP_091200931.1 (can also be spontaneous)

44. Hydrogen transport diffusion (periplasm)
   H2 [periplasm] <=> H2 [cytosol]
   Genes: none (spontaneous)

45. Hexanoate transport via proton symport, reversible (periplasm)
   H+ [periplasm] + Hexanoate (n-C6:0) [periplasm] <=> H+ [cytosol] + Hexanoate (n-C6:0) [cytosol]
   Genes: WP_091200933.1

46. L-histidine transport via ABC system (periplasm), EC 3.6.3.21
   ATP [cytosol] + H2O [cytosol] + L-Histidine [periplasm] => ADP [cytosol] + H+ [cytosol] + L-Histidine [cytosol] + Phosphate [cytosol]
   Genes: WP_091193786.1 and WP_091195579.1

47. L-isoleucine transport via ABC system (periplasm)
   ATP [cytosol] + H2O [cytosol] + L-Isoleucine [periplasm] => ADP [cytosol] + H+ [cytosol] + L-Isoleucine [cytosol] + Phosphate [cytosol]
   Genes: WP_091193197.1 and WP_091201471.1 and WP_091201474.1 and WP_091201476.1 and WP_091201478.1

48. L-isoleucine reversible transport via proton symport (periplasm)
   H+ [periplasm] + L-Isoleucine [periplasm] <=> H+ [cytosol] + L-Isoleucine [cytosol]

49. Na+/myo-inositol symporter (periplasm)
   Myo-Inositol [periplasm] + Sodium [periplasm] => Myo-Inositol [cytosol] + Sodium [cytosol]
   Genes: WP_091200138.1

50. Isethionate transport via ABC system (periplasm)
   ATP [cytosol] + H2O [cytosol] + Isethionic acid [periplasm] => ADP [cytosol] + H+ [cytosol] + Isethionic acid [cytosol] + Phosphate [cytosol]
   Genes: WP_091198930.1 and WP_091198931.1 and WP_091198932.1

51. L-leucine transport via ABC system (periplasm)
   ATP [cytosol] + H2O [cytosol] + L-Leucine [periplasm] => ADP [cytosol] + H+ [cytosol] + L-Leucine [cytosol] + Phosphate [cytosol]
   Genes: WP_091193197.1 and WP_091201471.1 and WP_091201474.1 and WP_091201476.1 and WP_091201478.1

52. L-leucine reversible transport via proton symport (periplasm)
   H+ [periplasm] + L-Leucine [periplasm] <=> H+ [cytosol] + L-Leucine [cytosol]

53. Methanesulfonate transport via ABC system (periplasm)
   ATP [cytosol] + H2O [cytosol] + Methanesulfonate [periplasm] => ADP [cytosol] + H+ [cytosol] + Methanesulfonate [cytosol] + Phosphate [cytosol]
   Genes: WP_091198930.1 and WP_091198931.1 and WP_091198932.1

54. Phosphatidate transport via ABC system (n-C14:1, periplasm)
   ATP [cytosol] + H2O [cytosol] + 1,2-ditetradec-7-enoyl-sn-glycerol 3-phosphate [cytosol] => ADP [cytosol] + H+ [cytosol] + Phosphate [cytosol] + 1,2-ditetradec-7-enoyl-sn-glycerol 3-phosphate [periplasm]
   Genes: WP_091194068.1 or WP_091199335.1

55. Phosphatidate transport via ABC system (n-C16:0, periplasm)
   ATP [cytosol] + H2O [cytosol] + 1,2-dihexadecanoyl-sn-glycerol 3-phosphate [cytosol] => ADP [cytosol] + H+ [cytosol] + Phosphate [cytosol] + 1,2-dihexadecanoyl-sn-glycerol 3-phosphate [periplasm]
   Genes: WP_091194068.1 or WP_091199335.1

56. Phosphatidylethanolamine transport via ABC system (n-C12:0, periplasm)
   ATP [cytosol] + H2O [cytosol] + Phosphatidylethanolamine (didodecanoyl, n-C12:0) [cytosol] => ADP [cytosol] + H+ [cytosol] + Phosphate [cytosol] + Phosphatidylethanolamine (didodecanoyl, n-C12:0) [periplasm]
   Genes: WP_091194068.1 or WP_091199335.1 or WP_091200343.1

57. Phosphatidylethanolamine transport via ABC system (n-C14:0, periplasm)
   ATP [cytosol] + H2O [cytosol] + Phosphatidylethanolamine (ditetradecanoyl, n-C14:0) [cytosol] => ADP [cytosol] + H+ [cytosol] + Phosphate [cytosol] + Phosphatidylethanolamine (ditetradecanoyl, n-C14:0) [periplasm]
   Genes: WP_091194068.1 or WP_091199335.1

58. Phosphatidylethanolamine transport via ABC system (n-C14:1, periplasm)
   ATP [cytosol] + H2O [cytosol] + Phosphatidylethanolamine (ditetradec-7-enoyl, n-C14:1) [cytosol] => ADP [cytosol] + H+ [cytosol] + Phosphate [cytosol] + Phosphatidylethanolamine (ditetradec-7-enoyl, n-C14:1) [periplasm]
   Genes: WP_091194068.1 or WP_091199335.1

59. Phosphatidylethanolamine transport via ABC system (n-C16:0, periplasm)
   ATP [cytosol] + H2O [cytosol] + Phosphatidylethanolamine (dihexadecanoyl, n-C16:0) [cytosol] => ADP [cytosol] + H+ [cytosol] + Phosphate [cytosol] + Phosphatidylethanolamine (dihexadecanoyl, n-C16:0) [periplasm]
   Genes: WP_091194068.1 or WP_091199335.1 or WP_091200343.1

60. Phosphatidylethanolamine transport via ABC system (n-C16:1, periplasm)
   ATP [cytosol] + H2O [cytosol] + Phosphatidylethanolamine (dihexadec-9enoyl, n-C16:1) [cytosol] => ADP [cytosol] + H+ [cytosol] + Phosphate [cytosol] + Phosphatidylethanolamine (dihexadec-9enoyl, n-C16:1) [periplasm]
   Genes: WP_091194068.1 or WP_091199335.1 or WP_091200343.1

61. Phosphatidylethanolamine transport via ABC system (n-C18:0, periplasm)
   ATP [cytosol] + H2O [cytosol] + Phosphatidylethanolamine (dioctadecanoyl, n-C18:0) [cytosol] => ADP [cytosol] + H+ [cytosol] + Phosphate [cytosol] + Phosphatidylethanolamine (dioctadecanoyl, n-C18:0) [periplasm]
   Genes: WP_091194068.1 or WP_091199335.1 or WP_091200343.1

62. Phosphatidylethanolamine transport via ABC system (n-C18:1, periplasm)
   ATP [cytosol] + H2O [cytosol] + Phosphatidylethanolamine (dioctadec-11-enoyl, n-C18:1) [cytosol] => ADP [cytosol] + H+ [cytosol] + Phosphate [cytosol] + Phosphatidylethanolamine (dioctadec-11-enoyl, n-C18:1) [periplasm]
   Genes: WP_091194068.1 or WP_091199335.1 or WP_091200343.1

63. Phosphatidylglycerol transport via ABC system (n-C12:0, periplasm)
   ATP [cytosol] + H2O [cytosol] + Phosphatidylglycerol (didodecanoyl, n-C12:0) [cytosol] => ADP [cytosol] + H+ [cytosol] + Phosphate [cytosol] + Phosphatidylglycerol (didodecanoyl, n-C12:0) [periplasm]
   Genes: WP_091194068.1 or WP_091199335.1

64. Phosphatidylglycerol transport via ABC system (n-C14:0, periplasm)
   ATP [cytosol] + H2O [cytosol] + Phosphatidylglycerol (ditetradecanoyl, n-C14:0) [cytosol] => ADP [cytosol] + H+ [cytosol] + Phosphate [cytosol] + Phosphatidylglycerol (ditetradecanoyl, n-C14:0) [periplasm]
   Genes: WP_091194068.1 or WP_091199335.1

65. Phosphatidylglycerol transport via ABC system (n-C14:1, periplasm)
   ATP [cytosol] + H2O [cytosol] + Phosphatidylglycerol (ditetradec-7-enoyl, n-C14:1) [cytosol] => ADP [cytosol] + H+ [cytosol] + Phosphate [cytosol] + Phosphatidylglycerol (ditetradec-7-enoyl, n-C14:1) [periplasm]
   Genes: WP_091194068.1 or WP_091199335.1

66. Phosphatidylglycerol transport via ABC system (n-C16:0, periplasm)
   ATP [cytosol] + H2O [cytosol] + Phosphatidylglycerol (dihexadecanoyl, n-C16:0) [cytosol] => ADP [cytosol] + H+ [cytosol] + Phosphate [cytosol] + Phosphatidylglycerol (dihexadecanoyl, n-C16:0) [periplasm]
   Genes: WP_091194068.1 or WP_091199335.1

67. Phosphatidylglycerol transport via ABC system (n-C16:1, periplasm)
   ATP [cytosol] + H2O [cytosol] + Phosphatidylglycerol (dihexadec-9-enoyl, n-C16:1) [cytosol] => ADP [cytosol] + H+ [cytosol] + Phosphate [cytosol] + Phosphatidylglycerol (dihexadec-9-enoyl, n-C16:1) [periplasm]
   Genes: WP_091194068.1 or WP_091199335.1

68. Phosphatidylglycerol transport via ABC system (n-C18:0, periplasm)
   ATP [cytosol] + H2O [cytosol] + Phosphatidylglycerol (dioctadecanoyl, n-C18:0) [cytosol] => ADP [cytosol] + H+ [cytosol] + Phosphate [cytosol] + Phosphatidylglycerol (dioctadecanoyl, n-C18:0) [periplasm]
   Genes: WP_091194068.1 or WP_091199335.1

69. Phosphatidylglycerol transport via ABC system (n-C18:1, periplasm)
   ATP [cytosol] + H2O [cytosol] + Phosphatidylglycerol (dioctadec-11-enoyl, n-C18:1) [cytosol] => ADP [cytosol] + H+ [cytosol] + Phosphate [cytosol] + Phosphatidylglycerol (dioctadec-11-enoyl, n-C18:1) [periplasm]
   Genes: WP_091194068.1 or WP_091199335.1

70. Phosphatidylglycerophosphate transport via ABC system (n-C12:0, periplasm)
   ATP [cytosol] + H2O [cytosol] + Phosphatidylglycerophosphate (didodecanoyl, n-C12:0) [cytosol] => ADP [cytosol] + H+ [cytosol] + Phosphate [cytosol] + Phosphatidylglycerophosphate (didodecanoyl, n-C12:0) [periplasm]
   Genes: WP_091194068.1 or WP_091199335.1 or WP_091200343.1

71. Phosphatidylglycerophosphate transport via ABC system (n-C14:0, periplasm)
   ATP [cytosol] + H2O [cytosol] + Phosphatidylglycerophosphate (ditetradecanoyl, n-C14:0) [cytosol] => ADP [cytosol] + H+ [cytosol] + Phosphate [cytosol] + Phosphatidylglycerophosphate (ditetradecanoyl, n-C14:0) [periplasm]
   Genes: WP_091194068.1 or WP_091199335.1

72. Phosphatidylglycerophosphate transport via ABC system (n-C14:1, periplasm)
   ATP [cytosol] + H2O [cytosol] + Phosphatidylglycerophosphate (ditetradec-7-enoyl, n-C14:1) [cytosol] => ADP [cytosol] + H+ [cytosol] + Phosphate [cytosol] + Phosphatidylglycerophosphate (ditetradec-7-enoyl, n-C14:1) [periplasm]
   Genes: WP_091194068.1 or WP_091199335.1

73. Phosphatidylglycerophosphate transport via ABC system (n-C16:0, periplasm)
   ATP [cytosol] + H2O [cytosol] + Phosphatidylglycerophosphate (dihexadecanoyl, n-C16:0) [cytosol] => ADP [cytosol] + H+ [cytosol] + Phosphate [cytosol] + Phosphatidylglycerophosphate (dihexadecanoyl, n-C16:0) [periplasm]
   Genes: WP_091194068.1 or WP_091199335.1 or WP_091200343.1

74. Phosphatidylglycerophosphate transport via ABC system (n-C16:1, periplasm)
   ATP [cytosol] + H2O [cytosol] + Phosphatidylglycerophosphate (dihexadec-9-enoyl, n-C16:1) [cytosol] => ADP [cytosol] + H+ [cytosol] + Phosphate [cytosol] + Phosphatidylglycerophosphate (dihexadec-9-enoyl, n-C16:1) [periplasm]
   Genes: WP_091194068.1 or WP_091199335.1 or WP_091200343.1

75. Phosphatidylglycerophosphate transport via ABC system (n-C18:0, periplasm)
   ATP [cytosol] + H2O [cytosol] + Phosphatidylglycerophosphate (dioctadecanoyl, n-C18:0) [cytosol] => ADP [cytosol] + H+ [cytosol] + Phosphate [cytosol] + Phosphatidylglycerophosphate (dioctadecanoyl, n-C18:0) [periplasm]
   Genes: WP_091194068.1 or WP_091199335.1 or WP_091200343.1

76. Phosphatidylglycerophosphate transport via ABC system (n-C18:1, periplasm)
   ATP [cytosol] + H2O [cytosol] + Phosphatidylglycerophosphate (dioctadec-11-enoyl, n-C18:1) [cytosol] => ADP [cytosol] + H+ [cytosol] + Phosphate [cytosol] + Phosphatidylglycerophosphate (dioctadec-11-enoyl, n-C18:1) [periplasm]
   Genes: WP_091194068.1 or WP_091199335.1 or WP_091200343.1

77. Protoheme transport via ABC system (periplasm), EC 3.6.3.41
   ATP [cytosol] + H2O [cytosol] + Protoheme [cytosol] => ADP [cytosol] + H+ [cytosol] + Phosphate [cytosol] + Protoheme [periplasm]

78. Inorganic diphosphatase (one proton translocation) (periplasm), EC 3.6.1.1
   H2O [cytosol] + Diphosphate [cytosol] => 2 Phosphate [cytosol] + H+ [periplasm]
   Genes: WP_091199023.1

79. H+/Propionate symporter (periplasm)
   H+ [periplasm] + Propionate (n-C3:0) [periplasm] => H+ [cytosol] + Propionate (n-C3:0) [cytosol]
   Genes: WP_091199006.1

80. Na+/Propionate symporter (periplasm)
   Sodium [periplasm] + Propionate (n-C3:0) [periplasm] => Sodium [cytosol] + Propionate (n-C3:0) [cytosol]
   Genes: WP_091199006.1

81. L-Prolinylglycine (Pro-Gly) transport via ABC system (periplasm)
   ATP [cytosol] + H2O [cytosol] + L-Prolinylglycine [periplasm] => ADP [cytosol] + H+ [cytosol] + Phosphate [cytosol] + L-Prolinylglycine [cytosol]
   Genes: WP_091199499.1 and WP_091201422.1 and WP_091201917.1 and WP_091201921.1 and WP_091201923.1

82. Pyruvate reversible transport via proton symport (periplasm)
   H+ [periplasm] + Pyruvate [periplasm] <=> H+ [cytosol] + Pyruvate [cytosol]
   Genes: WP_091199006.1

83. Pyruvate transport via sodium symport
   Sodium [periplasm] + Pyruvate [periplasm] => Sodium [cytosol] + Pyruvate [cytosol]
   Genes: WP_091199006.1

84. D-ribose transport via ABC system (periplasm), EC 3.6.3.17
   ATP [cytosol] + H2O [cytosol] + D-Ribose [periplasm] => ADP [cytosol] + H+ [cytosol] + Phosphate [cytosol] + D-Ribose [cytosol]
   Genes: WP_091200016.1 or (WP_091198967.1 and WP_091198968.1 and WP_091199190.1) or (WP_091198967.1 and WP_091198968.1 and WP_091198969.1 and WP_091199190.1)

85. Salmochelin S4 transport via ABC system periplasm
   ATP [cytosol] + H2O [cytosol] + Salmochelin-S4 [cytosol] => ADP [cytosol] + H+ [cytosol] + Phosphate [cytosol] + Salmochelin-S4 [periplasm]
   Genes: WP_091200343.1

86. Shikimate transport in via proton symport (periplasm)
   H+ [periplasm] + Shikimate [periplasm] => H+ [cytosol] + Shikimate [cytosol]
   Genes: WP_091198362.1

87. Spermidine transport out via proton antiport (periplasm)
   Spermidine [cytosol] + H+ [periplasm] => H+ [cytosol] + Spermidine [periplasm]
   Genes: WP_091201881.1

88. Sulfoacetate transport via ABC system (periplasm)
   ATP [cytosol] + H2O [cytosol] + Sulfoacetate [periplasm] => ADP [cytosol] + H+ [cytosol] + Phosphate [cytosol] + Sulfoacetate [cytosol]
   Genes: WP_091198930.1 and WP_091198931.1 and WP_091198932.1

89. D Tartrate facilitated transport periplasm
   D-tartrate [periplasm] <=> D-tartrate [cytosol]

90. Taurine transport via ABC system (periplasm), EC 3.6.3.36
   ATP [cytosol] + H2O [cytosol] + Taurine [periplasm] => ADP [cytosol] + H+ [cytosol] + Phosphate [cytosol] + Taurine [cytosol]
   Genes: WP_091198930.1 and WP_091198931.1 and WP_091198932.1

91. Uracil transport in via proton symport (periplasm)
   H+ [periplasm] + Uracil [periplasm] => H+ [cytosol] + Uracil [cytosol]
   Genes: WP_091198022.1

92. Uridine transport in via proton symport (periplasm)
   H+ [periplasm] + Uridine [periplasm] <=> H+ [cytosol] + Uridine [cytosol]

93. L-valine transport via ABC system (periplasm)
   ATP [cytosol] + H2O [cytosol] + L-Valine [periplasm] => ADP [cytosol] + H+ [cytosol] + Phosphate [cytosol] + L-Valine [cytosol]
   Genes: WP_091193197.1 and WP_091201471.1 and WP_091201474.1 and WP_091201476.1 and WP_091201478.1

94. L-valine reversible transport via proton symport (periplasm)
   H+ [periplasm] + L-Valine [periplasm] <=> H+ [cytosol] + L-Valine [cytosol]

95. L-arabinose transport via proton symport (periplasm)
   L-Arabinose [periplasm] + H+ [periplasm] <=> L-Arabinose [cytosol] + H+ [cytosol]
   Genes: WP_091194126.1

96. L-arabinose transport via proton antiport (periplasm)
   L-Arabinose [cytosol] + H+ [periplasm] => H+ [cytosol] + L-Arabinose [periplasm]
   Genes: WP_091200182.1

97. L-arginine transport via ABC system (periplasm), EC 3.6.3.21
   ATP [cytosol] + H2O [cytosol] + L-Arginine [periplasm] => ADP [cytosol] + L-Arginine [cytosol] + H+ [cytosol] + Phosphate [cytosol]
   Genes: WP_091193786.1 and WP_091195579.1

98. L-arginine transport out via proton antiport (cytoplasm to periplasm)
   L-Arginine [cytosol] + H+ [periplasm] => H+ [cytosol] + L-Arginine [periplasm]
   Genes: WP_091199688.1

99. Arsenate reversible transport via symport (periplasm)
   H+ [periplasm] + Arsenate [periplasm] <=> Arsenate [cytosol] + H+ [cytosol]
   Genes: WP_091194324.1

100. Arsenate transporter via sodium antiport (periplasm)
   Arsenate [cytosol] + Sodium [periplasm] => Sodium [cytosol] + Arsenate [periplasm]
   Genes: WP_091194336.1

101. D-arabinose transport via proton symport (periplasm)
   H+ [periplasm] + D Arabinose [periplasm] => H+ [cytosol] + D Arabinose [cytosol]
   Genes: WP_091194126.1

102. D-arabinose transport via proton antiport (periplasm)
   H+ [periplasm] + D Arabinose [cytosol] => H+ [cytosol] + D Arabinose [periplasm]
   Genes: WP_091200182.1 or WP_091201434.1

103. Lactose transport via proton aniport (periplasm)
   Lactose [cytosol] + H+ [periplasm] => H+ [cytosol] + Lactose [periplasm]
   Genes: WP_091200182.1

104. Lactose transport via proton symport (periplasm)
   H+ [periplasm] + Lactose [periplasm] <=> H+ [cytosol] + Lactose [cytosol]

105. L-lysine transport via ABC system (periplasm), EC 3.6.3.21
   ATP [cytosol] + H2O [cytosol] + L-Lysine [periplasm] => ADP [cytosol] + H+ [cytosol] + L-Lysine [cytosol] + Phosphate [cytosol]
   Genes: WP_091193786.1 and WP_091195579.1

106. L-lysine transport out via proton antiport (cytoplasm to periplasm)
   L-Lysine [cytosol] + H+ [periplasm] => H+ [cytosol] + L-Lysine [periplasm]
   Genes: WP_091198884.1 or WP_091199688.1

107. Melibiose transport in via symport (periplasm)
   H+ [periplasm] + Melibiose [periplasm] => H+ [cytosol] + Melibiose [cytosol]
   Genes: WP_091198459.1

108. Melibiose transport in via antiport (periplasm)
   Melibiose [cytosol] + H+ [periplasm] => H+ [cytosol] + Melibiose [periplasm]
   Genes: WP_091200182.1

109. L-threonine transport via ABC system (periplasm)
   ATP [cytosol] + H2O [cytosol] + L-Threonine [periplasm] => ADP [cytosol] + H+ [cytosol] + Phosphate [cytosol] + L-Threonine [cytosol]
   Genes: WP_091193197.1 and WP_091201471.1 and WP_091201474.1 and WP_091201476.1 and WP_091201478.1

110. L-threonine efflux transport via proton antiport (periplasm)
   L-Threonine [cytosol] + H+ [periplasm] => H+ [cytosol] + L-Threonine [periplasm]
   Genes: WP_091196905.1

Genes: WP_091199006.1, WP_091198396.1, WP_091198348.1, WP_091194126.1, WP_091200182.1, WP_091193786.1, WP_091195579.1, WP_091199688.1, WP_091194336.1, WP_091198019.1, WP_091201672.1, WP_091194324.1, WP_091196655.1, WP_091198930.1, WP_091198931.1, WP_091198932.1, WP_091200933.1, WP_091199499.1, WP_091201422.1, WP_091201917.1, WP_091201921.1, WP_091201923.1, WP_091197188.1, WP_091201434.1, WP_091193582.1, WP_091196534.1, WP_091200343.1, WP_091198913.1, WP_091198967.1, WP_091198968.1, WP_091198969.1, WP_091199190.1, WP_091193824.1, WP_091201015.1, WP_091201925.1, WP_091200050.1, WP_091200931.1, WP_091193197.1, WP_091201471.1, WP_091201474.1, WP_091201476.1, WP_091201478.1, WP_091200138.1, WP_091198884.1, WP_091198459.1, WP_091194068.1, WP_091199335.1, WP_091199023.1, WP_091200016.1, WP_091198362.1, WP_091201881.1, WP_091196905.1, WP_091198022.1

Subsystem: Transport, Inner Membrane